# Phytohormone action > brassinosteroid > perception and signal transduction > scaffold protein (TTL)

Organism: Salvia bowleyana
Source: MapMan bin assignment (PLAZA 5.0)

Genes assigned to this bin (4):
SalBow7G0232, SalBow7G4577, SalBow8G2799, SalBow8G2855

Identifier: 11.3.2.5
Parent bin: Phytohormone action > brassinosteroid > perception and signal transduction
